Isopentenyl diphosphate biosynthesis via DXP pathway in Brevibacillus laterosporus LMG 15441

Class: Isoprenoid biosynthesis. Proteins placed by automatic annotation (unreviewed entries).

Sub-pathway: isopentenyl diphosphate from 1-deoxy-D-xylulose 5-phosphate
Step 1 of 6: 1-deoxy-D-xylulose-5-phosphate reductoisomerase (EC 1.1.1.267). Genes: dxr (BRLA_c032660, A0A075R8G8)
  2-C-methyl-D-erythritol 4-phosphate + NADP(+) = 1-deoxy-D-xylulose 5-phosphate + NADPH + H(+) [RHEA:13717]
Step 2 of 6: 2-C-methyl-D-erythritol 4-phosphate cytidylyltransferase (EC 2.7.7.60). Genes: ispD (BRLA_c001520, A0A075QVT1)
  2-C-methyl-D-erythritol 4-phosphate + CTP + H(+) = 4-CDP-2-C-methyl-D-erythritol + diphosphate [RHEA:13429]
Step 3 of 6: 4-(cytidine 5'-diphospho)-2-C-methyl-D-erythritol kinase (EC 2.7.1.148). Genes: ispE (BRLA_c000680, A0A075QZW7)
  4-CDP-2-C-methyl-D-erythritol + ATP = 4-CDP-2-C-methyl-D-erythritol 2-phosphate + ADP + H(+) [RHEA:18437]
Step 4 of 6: 2-C-methyl-D-erythritol 2,4-cyclodiphosphate synthase (EC 4.6.1.12). Genes: ispF (BRLA_c001530, A0A075R037)
  4-CDP-2-C-methyl-D-erythritol 2-phosphate = 2-C-methyl-D-erythritol 2,4-cyclic diphosphate + CMP [RHEA:23864]
Step 5 of 6: (E)-4-hydroxy-3-methylbut-2-enyl-diphosphate synthase (flavodoxin) (EC 1.17.7.3). Genes: ispG (BRLA_c032640, A0A075R847)
  (2E)-4-hydroxy-3-methylbut-2-enyl diphosphate + oxidized [flavodoxin] + H2O + 2 H(+) = 2-C-methyl-D-erythritol 2,4-cyclic diphosphate + reduced [flavodoxin] [RHEA:43604]
Step 6 of 6: 4-hydroxy-3-methylbut-2-enyl diphosphate reductase (EC 1.17.7.4). Genes: ispH (BRLA_c042160, A0A075RAR2)
  dimethylallyl diphosphate + 2 oxidized [2Fe-2S]-[ferredoxin] + H2O = (2E)-4-hydroxy-3-methylbut-2-enyl diphosphate + 2 reduced [2Fe-2S]-[ferredoxin] + 2 H(+) [RHEA:24825]
  isopentenyl diphosphate + 2 oxidized [2Fe-2S]-[ferredoxin] + H2O = (2E)-4-hydroxy-3-methylbut-2-enyl diphosphate + 2 reduced [2Fe-2S]-[ferredoxin] + 2 H(+) [RHEA:24488]
